Fatty acid biosynthesis in Desulfurobacterium thermolithotrophum DSM 11699

Class: Lipid metabolism. Proteins placed by automatic annotation (unreviewed entries).

Member: beta-ketoacyl-[acyl-carrier-protein] synthase III (EC 2.3.1.180). Genes: fabH (Dester_0882, F0S3V0)
  malonyl-[ACP] + acetyl-CoA + H(+) = 3-oxobutanoyl-[ACP] + CO2 + CoA [RHEA:12080]
Member: 3-oxoacyl-[acyl-carrier-protein] reductase (EC 1.1.1.100). Genes: Dester_1016 (F0S483)
  a (3R)-hydroxyacyl-[ACP] + NADP(+) = a 3-oxoacyl-[ACP] + NADPH + H(+) [RHEA:17397]
Member: beta-ketoacyl-[acyl-carrier-protein] synthase I (EC 2.3.1.41); beta-ketoacyl-[acyl-carrier-protein] synthase II (EC 2.3.1.179). Genes: Dester_0560 (F0S2Y9)
  a fatty acyl-[ACP] + malonyl-[ACP] + H(+) = a 3-oxoacyl-[ACP] + holo-[ACP] + CO2 [RHEA:22836]
  (9Z)-hexadecenoyl-[ACP] + malonyl-[ACP] + H(+) = 3-oxo-(11Z)-octadecenoyl-[ACP] + holo-[ACP] + CO2 [RHEA:55040]
Other members. Genes: Dester_0056 (F0S0I7), acpP (Dester_1017, F0S484)
